# Naphthalene degradation - Yersinia ruckeri YRB
KEGG pathway yru00626
Organism: Yersinia ruckeri YRB (Prokaryotes > Bacteria > Enterobacteria > Yersinia)
Projected from a reference pathway through KEGG orthologs, so not all of it need apply to this organism.
Class: Metabolism > Xenobiotics biodegradation and metabolism

[Reactions]
1-Hydroxymethylnaphthalene => 1-Naphthaldehyde. 1-Hydroxymethylnaphthalene + NAD+ <=> 1-Naphthaldehyde + NADH + H+ (R06917, EC 1.1.1.1). Catalysed by S-(hydroxymethyl)glutathione dehydrogenase / alcohol dehydrogenase: BD65_3136; acetaldehyde dehydrogenase / alcohol dehydrogenase: BD65_250.
(2-Naphthyl)methanol => 2-Naphthaldehyde. (2-Naphthyl)methanol + NAD+ <=> 2-Naphthaldehyde + NADH + H+ (R06927, EC 1.1.1.1). Catalysed by S-(hydroxymethyl)glutathione dehydrogenase / alcohol dehydrogenase: BD65_3136; acetaldehyde dehydrogenase / alcohol dehydrogenase: BD65_250.
